Pathway: Phosphonate and phosphinate metabolism - Plasmodium knowlesi
KEGG pathway pkn00440
Organism: Plasmodium knowlesi (Eukaryotes > Protists > Alveolates > Apicomplexans)
The steps and any description are KEGG's general ones. This genome's genes are matched to them by orthology.
Class: Metabolism > Metabolism of other amino acids

Natural products containing carbon-phosphorous bonds, so-called C-P compounds, are derivatives of phosphonate and phosphinate with substitution of alkyl group for hydrogen of phosphorus-hydrogen bonds. C-P compounds have been found in many organisms, but only protists and bacteria, mostly Actinobacteria, have biosynthetic capacity. A common reaction in the biosynthetic pathway is C-P bond forming reaction from phosphoenolpyruvate (PEP) to phosphonopyruvate (PnPy) catalyzed by PEP phosphomutase. 2-Aminoethylphosphonate (AEP) is the most abundant C-P compound in the natural world. AEP derivatives include phosphonoprotein, phosphonoglycan, and phosphonolipid. Other known C-P compounds are bioactive substances used in medicine (antibiotics) and agriculture (herbicide) such as fosfomycin, FR-33289, rhizocticin, and bialaphos.

Reactions
* 2-Aminoethylphosphonate => CMP-2-aminoethylphosphonate. CTP + 2-Aminoethylphosphonate <=> Diphosphate + CMP-2-aminoethylphosphonate (R04247, EC 2.7.7.14). Catalysed by ethanolamine-phosphate cytidylyltransferase: PKNH_1253200 (7322206).
* CMP-2-aminoethylphosphonate => Diacylglyceryl-2-aminoethylphosphonate. CMP-2-aminoethylphosphonate + 1,2-Diacyl-sn-glycerol <=> CMP + Diacylglyceryl-2-aminoethylphosphonate (R04920, EC 2.7.8.1). Catalysed by ethanolaminephosphotransferase: PKNH_1121500 (7321508).
* N-Trimethyl-2-aminoethylphosphonate => CMP-N-trimethyl-2-aminoethylphosphonate. CTP + N-Trimethyl-2-aminoethylphosphonate <=> Diphosphate + CMP-N-trimethyl-2-aminoethylphosphonate (R02590, EC 2.7.7.15). Catalysed by choline-phosphate cytidylyltransferase: PKNH_1417300 (7323572).
